AMP biosynthesis via salvage pathway in Myxococcus xanthus DK 1622

Class: Purine metabolism. Proteins placed by automatic annotation (unreviewed entries).

Sub-pathway: AMP from ADP
Step 1 of 1: adenylate kinase (EC 2.7.4.3). Genes: adk (MXAN_3320, Q1D754)
  AMP + ATP = 2 ADP [RHEA:12973]
